Organism: Salvia bowleyana
Source: MapMan bin assignment (PLAZA 5.0)

Genes assigned to this bin (5):
SalBow6G5662, SalBow7G0197, SalBow3G0333, SalBow3G2932, SalBow6G2658

MapMan bin: Protein modification > phosphorylation > TKL protein kinase superfamily > protein kinase (Crinkly-like)
Identifier: 18.4.1.26
Parent bin: Protein modification > phosphorylation > TKL protein kinase superfamily
